Pathway: Arginine biosynthesis - Candidatus Vallotiella adelgis
KEGG pathway vcv00220
Organism: Candidatus Vallotiella adelgis (Prokaryotes > Bacteria > Betaproteobacteria > Vallotiella)
Genes are placed on KEGG's reference pathway by orthology. The organism may not use every step.
Class: Metabolism > Amino acid metabolism

Arginine biosynthesis, ornithine => arginine (module M00844, complete in this genome):
Step 1: Carbamoyl phosphate + L-Ornithine => L-Citrulline. Carbamoyl phosphate + L-Ornithine <=> Orthophosphate + L-Citrulline (R01398, EC 2.1.3.3). Catalysed by ornithine carbamoyltransferase: argF (GJV44_00392).
Step 2: L-Citrulline + L-Aspartate => N-(L-Arginino)succinate. ATP + L-Citrulline + L-Aspartate <=> AMP + Diphosphate + N-(L-Arginino)succinate (R01954, EC 6.3.4.5). Catalysed by argininosuccinate synthase: argG (GJV44_p00030).
Step 3: N-(L-Arginino)succinate => L-Arginine + Fumarate. N-(L-Arginino)succinate <=> Fumarate + L-Arginine (R01086, EC 4.3.2.1). Catalysed by argininosuccinate lyase: argH (GJV44_00344).

Further reactions:
L-Glutamine => Carbamoyl phosphate. 2 ATP + L-Glutamine + HCO3- + H2O <=> 2 ADP + Orthophosphate + L-Glutamate + Carbamoyl phosphate (R00575, EC 6.3.5.5). Catalysed by carbamoyl-phosphate synthase large subunit: carB (GJV44_00247); carbamoyl-phosphate synthase small subunit: carA (GJV44_00248).
L-Glutamate <=> Ammonia. L-Glutamate + NAD+ + H2O <=> 2-Oxoglutarate + Ammonia + NADH + H+ (R00243, EC 1.4.1.3). Catalysed by glutamate dehydrogenase (NAD(P)+): gdhA (GJV44_00792).
L-Glutamate <=> Ammonia. L-Glutamate + NADP+ + H2O <=> 2-Oxoglutarate + Ammonia + NADPH + H+ (R00248, EC 1.4.1.3). Catalysed by glutamate dehydrogenase (NAD(P)+): gdhA.
L-Glutamine => Ammonia. L-Glutamine + H2O <=> L-Glutamate + Ammonia (R00256, EC 6.3.5.5). Catalysed by carbamoyl-phosphate synthase large subunit: carB; carbamoyl-phosphate synthase small subunit: carA.

Modules complete in this genome:
Arginine biosynthesis, ornithine => arginine (M00844)
